Organism: Gorilla gorilla gorilla. Proteins placed by automatic annotation (unreviewed entries).

Sub-pathway: phosphatidylcholine from phosphocholine
Step 1 of 2: choline-phosphate cytidylyltransferase (EC 2.7.7.15). Genes: ENSGGOG00000001988.3 (G3QHX0), PCYT1B (G3QIZ0)
  phosphocholine + CTP + H(+) = CDP-choline + diphosphate [RHEA:18997]

Not placed at a step:
Member: phosphatidylethanolamine N-methyltransferase (EC 2.1.1.17); phosphatidyl-N-methylethanolamine N-methyltransferase (EC 2.1.1.71). Genes: PEMT (G3QVH1)
  a 1,2-diacyl-sn-glycero-3-phosphoethanolamine + S-adenosyl-L-methionine = a 1,2-diacyl-sn-glycero-3-phospho-N-methylethanolamine + S-adenosyl-L-homocysteine + H(+) [RHEA:11164]
  a 1,2-diacyl-sn-glycero-3-phospho-N-methylethanolamine + S-adenosyl-L-methionine = a 1,2-diacyl-sn-glycero-3-phospho-N,N-dimethylethanolamine + S-adenosyl-L-homocysteine + H(+) [RHEA:32735]
  a 1,2-diacyl-sn-glycero-3-phospho-N,N-dimethylethanolamine + S-adenosyl-L-methionine = a 1,2-diacyl-sn-glycero-3-phosphocholine + S-adenosyl-L-homocysteine + H(+) [RHEA:32739]
  1,2-di-(9Z-octadecenoyl)-sn-glycero-3-phospho-N,N-dimethylethanolamine + S-adenosyl-L-methionine = 1,2-di-(9Z-octadecenoyl)-sn-glycero-3-phosphocholine + S-adenosyl-L-homocysteine + H(+) [RHEA:70623]
  1,2-di-(9Z,12Z,15Z-octadecatrienoyl)-sn-glycero-3-phospho-N-methylethanolamine + S-adenosyl-L-methionine = 1,2-di-(9Z,12Z,15Z-octadecatrienoyl)-sn-glycero-3-phospho-N,N-dimethylethanolamine + S-adenosyl-L-homocysteine + H(+) [RHEA:70755]
  1-hexadecanoyl-2-(4Z,7Z,10Z,13Z,16Z,19Z-docosahexaenoyl)-sn-glycero-3-phospho-N,N-dimethylethanolamine + S-adenosyl-L-methionine = 1-hexadecanoyl-2-(4Z,7Z,10Z,13Z,16Z,19Z-docosahexaenoyl)-sn-glycero-3-phosphocholine + S-adenosyl-L-homocysteine + H(+) [RHEA:70771]
  1,2-di-(9Z,12Z,15Z-octadecatrienoyl)-sn-glycero-3-phospho-N,N-dimethylethanolamine + S-adenosyl-L-methionine = 1,2-di-(9Z,12Z,15Z-octadecatrienoyl)-sn-glycero-3-phosphocholine + S-adenosyl-L-homocysteine + H(+) [RHEA:70759]
  1,2-di-(9Z,12Z-octadecadienoyl)-sn-glycero-3-phosphoethanolamine + S-adenosyl-L-methionine = 1,2-di-(9Z,12Z-octadecadienoyl)-sn-glycero-3-phospho-N-methylethanolamine + S-adenosyl-L-homocysteine + H(+) [RHEA:70739]
  1-hexadecanoyl-2-(4Z,7Z,10Z,13Z,16Z,19Z-docosahexaenoyl)-sn-glycero-3-phosphoethanolamine + S-adenosyl-L-methionine = 1-hexadecanoyl-2-(4Z,7Z,10Z,13Z,16Z,19Z-docosahexaenoyl)-sn-glycero-3-phospho-N-methylethanolamine + S-adenosyl-L-homocysteine + H(+) [RHEA:70763]
  1,2-di-(9Z,12Z,15Z-octadecatrienoyl)-sn-glycero-3-phosphoethanolamine + S-adenosyl-L-methionine = 1,2-di-(9Z,12Z,15Z-octadecatrienoyl)-sn-glycero-3-phospho-N-methylethanolamine + S-adenosyl-L-homocysteine + H(+) [RHEA:70751]
  1,2-di-(9Z,12Z-octadecadienoyl)-sn-glycero-3-phospho-N-methylethanolamine + S-adenosyl-L-methionine = 1,2-di-(9Z,12Z-octadecadienoyl)-sn-glycero-3-phospho-N,N-dimethylethanolamine + S-adenosyl-L-homocysteine + H(+) [RHEA:70743]
  1,2-di-(9Z-octadecenoyl)-sn-glycero-3-phosphoethanolamine + S-adenosyl-L-methionine = 1,2-di-(9Z-octadecenoyl)-sn-glycero-3-phospho-N-methylethanolamine + S-adenosyl-L-homocysteine + H(+) [RHEA:70619]
  1,2-di-(9Z-octadecenoyl)-sn-glycero-3-phospho-N-methylethanolamine + S-adenosyl-L-methionine = 1,2-di-(9Z-octadecenoyl)-sn-glycero-3-phospho-N,N-dimethylethanolamine + S-adenosyl-L-homocysteine + H(+) [RHEA:46112]
  1-hexadecanoyl-2-(4Z,7Z,10Z,13Z,16Z,19Z-docosahexaenoyl)-sn-glycero-3-phospho-N-methylethanolamine + S-adenosyl-L-methionine = 1-hexadecanoyl-2-(4Z,7Z,10Z,13Z,16Z,19Z-docosahexaenoyl)-sn-glycero-3-phospho-N,N-dimethylethanolamine + S-adenosyl-L-homocysteine + H(+) [RHEA:70767]
  1,2-di-(9Z,12Z-octadecadienoyl)-sn-glycero-3-phospho-N,N-dimethylethanolamine + S-adenosyl-L-methionine = 1,2-di-(9Z,12Z-octadecadienoyl)-sn-glycero-3-phosphocholine + S-adenosyl-L-homocysteine + H(+) [RHEA:70747]
Member: phosphatidylethanolamine N-methyltransferase (EC 2.1.1.17); phosphatidyl-N-methylethanolamine N-methyltransferase (EC 2.1.1.71). Genes: PEMT (A0A2I2ZR32)
  a 1,2-diacyl-sn-glycero-3-phosphoethanolamine + S-adenosyl-L-methionine = a 1,2-diacyl-sn-glycero-3-phospho-N-methylethanolamine + S-adenosyl-L-homocysteine + H(+) [RHEA:11164]
  a 1,2-diacyl-sn-glycero-3-phospho-N,N-dimethylethanolamine + S-adenosyl-L-methionine = a 1,2-diacyl-sn-glycero-3-phosphocholine + S-adenosyl-L-homocysteine + H(+) [RHEA:32739]
  a 1,2-diacyl-sn-glycero-3-phospho-N-methylethanolamine + S-adenosyl-L-methionine = a 1,2-diacyl-sn-glycero-3-phospho-N,N-dimethylethanolamine + S-adenosyl-L-homocysteine + H(+) [RHEA:32735]
  1,2-di-(9Z-octadecenoyl)-sn-glycero-3-phosphoethanolamine + S-adenosyl-L-methionine = 1,2-di-(9Z-octadecenoyl)-sn-glycero-3-phospho-N-methylethanolamine + S-adenosyl-L-homocysteine + H(+) [RHEA:70619]
  1,2-di-(9Z,12Z-octadecadienoyl)-sn-glycero-3-phospho-N,N-dimethylethanolamine + S-adenosyl-L-methionine = 1,2-di-(9Z,12Z-octadecadienoyl)-sn-glycero-3-phosphocholine + S-adenosyl-L-homocysteine + H(+) [RHEA:70747]
  1,2-di-(9Z,12Z-octadecadienoyl)-sn-glycero-3-phosphoethanolamine + S-adenosyl-L-methionine = 1,2-di-(9Z,12Z-octadecadienoyl)-sn-glycero-3-phospho-N-methylethanolamine + S-adenosyl-L-homocysteine + H(+) [RHEA:70739]
  1-hexadecanoyl-2-(4Z,7Z,10Z,13Z,16Z,19Z-docosahexaenoyl)-sn-glycero-3-phosphoethanolamine + S-adenosyl-L-methionine = 1-hexadecanoyl-2-(4Z,7Z,10Z,13Z,16Z,19Z-docosahexaenoyl)-sn-glycero-3-phospho-N-methylethanolamine + S-adenosyl-L-homocysteine + H(+) [RHEA:70763]
  1,2-di-(9Z,12Z,15Z-octadecatrienoyl)-sn-glycero-3-phospho-N,N-dimethylethanolamine + S-adenosyl-L-methionine = 1,2-di-(9Z,12Z,15Z-octadecatrienoyl)-sn-glycero-3-phosphocholine + S-adenosyl-L-homocysteine + H(+) [RHEA:70759]
  1-hexadecanoyl-2-(4Z,7Z,10Z,13Z,16Z,19Z-docosahexaenoyl)-sn-glycero-3-phospho-N-methylethanolamine + S-adenosyl-L-methionine = 1-hexadecanoyl-2-(4Z,7Z,10Z,13Z,16Z,19Z-docosahexaenoyl)-sn-glycero-3-phospho-N,N-dimethylethanolamine + S-adenosyl-L-homocysteine + H(+) [RHEA:70767]
  1,2-di-(9Z,12Z,15Z-octadecatrienoyl)-sn-glycero-3-phospho-N-methylethanolamine + S-adenosyl-L-methionine = 1,2-di-(9Z,12Z,15Z-octadecatrienoyl)-sn-glycero-3-phospho-N,N-dimethylethanolamine + S-adenosyl-L-homocysteine + H(+) [RHEA:70755]
  1-hexadecanoyl-2-(4Z,7Z,10Z,13Z,16Z,19Z-docosahexaenoyl)-sn-glycero-3-phospho-N,N-dimethylethanolamine + S-adenosyl-L-methionine = 1-hexadecanoyl-2-(4Z,7Z,10Z,13Z,16Z,19Z-docosahexaenoyl)-sn-glycero-3-phosphocholine + S-adenosyl-L-homocysteine + H(+) [RHEA:70771]
  1,2-di-(9Z,12Z-octadecadienoyl)-sn-glycero-3-phospho-N-methylethanolamine + S-adenosyl-L-methionine = 1,2-di-(9Z,12Z-octadecadienoyl)-sn-glycero-3-phospho-N,N-dimethylethanolamine + S-adenosyl-L-homocysteine + H(+) [RHEA:70743]
  1,2-di-(9Z-octadecenoyl)-sn-glycero-3-phospho-N-methylethanolamine + S-adenosyl-L-methionine = 1,2-di-(9Z-octadecenoyl)-sn-glycero-3-phospho-N,N-dimethylethanolamine + S-adenosyl-L-homocysteine + H(+) [RHEA:46112]
  1,2-di-(9Z-octadecenoyl)-sn-glycero-3-phospho-N,N-dimethylethanolamine + S-adenosyl-L-methionine = 1,2-di-(9Z-octadecenoyl)-sn-glycero-3-phosphocholine + S-adenosyl-L-homocysteine + H(+) [RHEA:70623]
  1,2-di-(9Z,12Z,15Z-octadecatrienoyl)-sn-glycero-3-phosphoethanolamine + S-adenosyl-L-methionine = 1,2-di-(9Z,12Z,15Z-octadecatrienoyl)-sn-glycero-3-phospho-N-methylethanolamine + S-adenosyl-L-homocysteine + H(+) [RHEA:70751]

Pathway: phosphatidylcholine biosynthesis (phospholipid metabolism) in Gorilla gorilla gorilla.
